D-mannose degradation II

Organism: Zea mays
Source: CornCyc table of 20230103 (computationally predicted pathway/genome database)

Steps:
1. D-mannopyranose + ATP => D-mannopyranose 6-phosphate + ADP + H+ (EC 2.7.1.7; MANNKIN-RXN)
   no enzyme is linked to this step in the database
2. D-mannopyranose 6-phosphate <=> β-D-fructofuranose 6-phosphate (EC 5.3.1.8; MANNPISOM-RXN)
   enzyme: mannose-6-phosphate isomerase, encoded by Zm00001eb125530, Zm00001eb167360, Zm00001eb230120, Zm00001eb266540, Zm00001eb335020, Zm00001eb335030

Genes (6): Zm00001eb125530, Zm00001eb167360, Zm00001eb230120, Zm00001eb266540, Zm00001eb335020, Zm00001eb335030

Identifier: PWY3O-1743
Synonyms: manoscat
Pathway class: D-Mannose-Degradation
Linked pathways: β-D-fructofuranose 6-phosphate -> glycolysis
Evidence in the reference record: computational
References: PMID 17248750
